L-homocysteine biosynthesis in Acinetobacter suaedae

Class: Amino-acid biosynthesis. Proteins placed by automatic annotation (unreviewed entries).

Sub-pathway: L-homocysteine from S-adenosyl-L-homocysteine
Step 1 of 1: adenosylhomocysteinase (EC 3.13.2.1). Genes: ahcY (F2A31_09865, A0A5P1USW6)
  S-adenosyl-L-homocysteine + H2O = L-homocysteine + adenosine [RHEA:21708]
